Pathway: Cyanoamino acid metabolism - Olsenella sp. oral taxon 807
KEGG pathway olo00460
Organism: Olsenella sp. oral taxon 807 (Prokaryotes > Bacteria > Actinomycetota > Olsenella)
Genes are placed on KEGG's reference pathway by orthology. The organism may not use every step.
Class: Metabolism > Metabolism of other amino acids

## Reactions
L-Aspartate => L-Asparagine. ATP + L-Aspartate + Ammonia <=> AMP + Diphosphate + L-Asparagine (R00483, EC 6.3.1.1). Catalysed by aspartate--ammonia ligase: ADJ70_07880.
Dhurrin => (S)-4-Hydroxymandelonitrile. Dhurrin + H2O <=> (S)-4-Hydroxymandelonitrile + beta-D-Glucose (R10035, EC 3.2.1.21). Catalysed by beta-glucosidase: ADJ70_06830.
Glycine <=> L-Serine. 5,10-Methylenetetrahydrofolate + Glycine + H2O <=> Tetrahydrofolate + L-Serine (R00945, EC 2.1.2.1). Catalysed by glycine hydroxymethyltransferase: glyA (ADJ70_04885).
Prunasin => Mandelonitrile. Prunasin + H2O <=> Mandelonitrile + D-Glucose (R02558, EC 3.2.1.21). Catalysed by beta-glucosidase: ADJ70_06830.
Amygdalin => Prunasin. Prunasin + D-Glucose <=> Amygdalin + H2O (R02985, EC 3.2.1.21). Catalysed by beta-glucosidase: ADJ70_06830.
Lotaustralin => (2R)-2-Hydroxy-2-methylbutanenitrile. Lotaustralin + H2O <=> (2R)-2-Hydroxy-2-methylbutanenitrile + beta-D-Glucose (R10039, EC 3.2.1.21). Catalysed by beta-glucosidase: ADJ70_06830.
Linamarin => Acetone cyanohydrin. Linamarin + H2O <=> Acetone cyanohydrin + beta-D-Glucose (R10040, EC 3.2.1.21). Catalysed by beta-glucosidase: ADJ70_06830.
